A KEGG organism pathway
Organism: Bacteroides zhangwenhongii (Prokaryotes > Bacteria > Bacteroidota > Bacteroides)
The steps and any description are KEGG's general ones. This genome's genes are matched to them by orthology.
Only part of this genome's gene assignments is listed here.

Reaction sequence 1 (genes listed for only part of it):
1) L-Aspartate => 4-Phospho-L-aspartate. ATP + L-Aspartate <=> ADP + 4-Phospho-L-aspartate (R00480, EC 2.7.2.4). Catalysed by bifunctional aspartokinase / homoserine dehydrogenase 1: thrA (ACNOHN_01330).
2) 4-Phospho-L-aspartate => L-Aspartate 4-semialdehyde. Reaction R02291.
3) L-Aspartate 4-semialdehyde => (2S,4S)-4-Hydroxy-2,3,4,5-tetrahydrodipicolinate. Reaction R10147.
4) (2S,4S)-4-Hydroxy-2,3,4,5-tetrahydrodipicolinate => 2,3,4,5-Tetrahydrodipicolinate. 2,3,4,5-Tetrahydrodipicolinate + NAD+ + H2O <=> (2S,4S)-4-Hydroxy-2,3,4,5-tetrahydrodipicolinate + NADH + H+ (R04198, EC 1.17.1.8). Catalysed by 4-hydroxy-tetrahydrodipicolinate reductase: dapB (ACNOHN_03765). Alternatively: 2,3,4,5-Tetrahydrodipicolinate + NADP+ + H2O <=> (2S,4S)-4-Hydroxy-2,3,4,5-tetrahydrodipicolinate + NADPH + H+ (R04199, EC 1.17.1.8). Catalysed by 4-hydroxy-tetrahydrodipicolinate reductase: dapB.
5) 2,3,4,5-Tetrahydrodipicolinate => L-2-Amino-6-oxoheptanedioate. L-2-Amino-6-oxoheptanedioate <=> 2,3,4,5-Tetrahydrodipicolinate + H2O (R04336). Non-enzymatic.
6) L-2-Amino-6-oxoheptanedioate <=> meso-2,6-Diaminoheptanedioate. meso-2,6-Diaminoheptanedioate + NADP+ + H2O <=> L-2-Amino-6-oxoheptanedioate + Ammonia + NADPH + H+ (R02755, EC 1.4.1.16). Catalysed by diaminopimelate dehydrogenase: ACNOHN_23475.
7) meso-2,6-Diaminoheptanedioate => L-Lysine. meso-2,6-Diaminoheptanedioate <=> L-Lysine + CO2 (R00451, EC 4.1.1.20). Catalysed by diaminopimelate decarboxylase: ACNOHN_15565.

Further reactions:
  LL-2,6-Diaminoheptanedioate <=> meso-2,6-Diaminoheptanedioate (R02735, EC 5.1.1.7). Catalysed by diaminopimelate epimerase: dapF (ACNOHN_15185).
  L-Homoserine <=> L-Aspartate 4-semialdehyde. L-Homoserine + NAD+ <=> L-Aspartate 4-semialdehyde + NADH + H+ (R01773, EC 1.1.1.3). Catalysed by bifunctional aspartokinase / homoserine dehydrogenase 1: thrA.
  L-Homoserine <=> L-Aspartate 4-semialdehyde. L-Homoserine + NADP+ <=> L-Aspartate 4-semialdehyde + NADPH + H+ (R01775, EC 1.1.1.3). Catalysed by bifunctional aspartokinase / homoserine dehydrogenase 1: thrA.

Name of this pathway: Lysine biosynthesis - Bacteroides zhangwenhongii
KEGG pathway bza00300
Class: Metabolism > Amino acid metabolism

Modules complete in this genome:
  Lysine biosynthesis, DAP dehydrogenase pathway, aspartate => lysine (M00526)
  Lysine biosynthesis, DAP aminotransferase pathway, aspartate => lysine (M00527)
